Lipoprotein biosynthesis (N-acyl transfer) in Streptomyces vinaceus

Class: Protein modification. Proteins placed by automatic annotation (unreviewed entries).

Member: apolipoprotein N-acyltransferase (EC 2.3.1.269). Genes: lnt (CP980_29470, A0A5J6JDR7), lnt (CP980_28235, A0A5J6JER6)
  N-terminal S-1,2-diacyl-sn-glyceryl-L-cysteinyl-[lipoprotein] + a glycerophospholipid = N-acyl-S-1,2-diacyl-sn-glyceryl-L-cysteinyl-[lipoprotein] + a 2-acyl-sn-glycero-3-phospholipid + H(+) [RHEA:48228]
